Organism: Saccharomyces cerevisiae

Inferred computationally, by protein orthology, from the curated human pathway; names of forms and residue numbers follow that pathway's proteins.

Steps, following the curated links (steps without a link are placed after those that make their inputs):

Step 1: SMG6 hydrolyzes mRNA with premature termination codon
Inputs: Phosphorylated UPF1:SMG5:SMG7:SMG6:PP2A:Translated mRNP
Outputs: mRNA Cleaved by SMG6
Takes place in: cytosol
Catalysed by: Phosphorylated UPF1:SMG5:SMG7:SMG6:PP2A:Translated mRNP, RNA endonuclease activity (active unit: ESL2(1-1419))
Where:
  Phosphorylated UPF1:SMG5:SMG7:SMG6:PP2A:Translated mRNP = complex of UPF3, ESL2(1-1419), Translated mRNA Complex with Premature Termination Codon Preceding Exon Junction, Homologues of SMG7, p-4S-UPF1 (NAM7), Homologues of SMG5, PP2A (Aalpha:B55alpha:Calpha)
  Translated mRNA Complex with Premature Termination Codon Preceding Exon Junction = complex of Ghost homologue of tRNA, SUP45, mRNA Complex with a Premature Termination Codon Preceding an Exon Junction, 80S ribosome, Exon Junction:UPF2:UPF3 Complex, eRF3:GDP
  mRNA Complex with a Premature Termination Codon Preceding an Exon Junction = complex of Homologues of EIF4G1, mRNA with premature termination codon preceding exon junction, Homologues of PABPC1, Cap Binding Complex (CBC)
  Homologues of EIF4G1 = any of TIF4631, TIF4632
  Homologues of PABPC1 = any of PAB1, MIP6, PES4
  Cap Binding Complex (CBC) = complex of STO1, NCBP2 (CBC2)
  80S ribosome = complex of 40S ribosomal complex, 60S ribosomal complex
  40S ribosomal complex = complex of Homologues of RPS24, RPS10B(1-165), Homologues of RPS11, Homologues of RPS18, RPS20(2-119), Ghost homologue of 18S rRNA, Ghost homologue of RPS27A(77-156), Homologues of RPS28, Homologues of RPS16, Homologues of RPS19, Homologues of RPS6, Homologues of RPS17, RPS7A(1-194), RPS9B(2-194), RPS4X,RPS4Y1,RPS4Y2, RPS22A, RPS2(1-293), RPS26A(2-115), RPS5(1-204), RPS15(2-145), RPS14B(2-151), RPS21B(1-83), RPS12(2-132), Homologues of RPS8, Homologues of RPS25, RPS3(2-243), RPS13, RPS1B(2-264), RPS0A(2-295), Ghost homologue of FAU, RPS29A, RPS27,RPS27L, Homologues of RPS23
  Homologues of RPS24 = any of RPS24A(1-133), RPS24B(1-133)
  Homologues of RPS11 = any of RPS11A(2-158), RPS11B(2-158)
  Homologues of RPS18 = any of RPS18A(2-152), RPS18B(2-152)
  Homologues of RPS28 = any of RPS28B(1-69), RPS28A(1-69)
  Homologues of RPS16 = any of RPS16A(2-146), RPS16B(2-146)
  Homologues of RPS19 = any of RPS19A(2-145), RPS19B(2-145)
  Homologues of RPS6 = any of RPS6A(1-249), RPS6B(1-249)
  Homologues of RPS17 = any of RPS17A(2-135), RPS17B(2-135)
  RPS4X,RPS4Y1,RPS4Y2 = any of Homologues of RPS4X, Homologues of RPS4Y1
  Homologues of RPS4X = any of RPS4A(2-263), RPS4B(2-263)
  Homologues of RPS4Y1 = any of RPS4A(1-263), RPS4B(1-263)
  Homologues of RPS8 = any of RPS8A(2-208), RPS8B(2-208)
  Homologues of RPS25 = any of RPS25B(1-125), RPS25A(1-125)
  RPS27,RPS27L = any of RPS27B(2-84), Homologues of RPS27L
  Homologues of RPS27L = any of RPS27A(1-84), RPS27B(1-84)
  Homologues of RPS23 = any of RPS23A(2-143), RPS23B(2-143)
  60S ribosomal complex = complex of RPL29(2-159), RPP2B(1-115), RPL9B(1-192), Ghost homologue of 5S rRNA, Homologues of RPL35, RPL26,RPL26L1, Homologues of RPL37, RPL5, RPP1A, RPP0, RPL8B(2-266), Ghost homologue of RPL34, Ghost homologue of 28S rRNA, RPL24A(1-157), RPL38(2-70), RPL10(2-214), RPL31B(1-125), RPL27A(1-136), RPL1A,B, Ghost homologue of RPL40, Homologues of RPL18A, RPL3(2-403), Homologues of RPL15, RPL30(1-115), RPL16A(2-203), RPL7A(1-248), RPL13B(1-211), Ghost homologue of RPL28, Homologues of RPL12, RPL17A, RPL28(2-148), RPL32(2-135), Ghost homologue of RPL37A, Homologues of RPL8, RPL39, Homologues of RPL19, RPL21A, RPL33A(1-110), Homologues of RPL18, Ghost homologue of RPL41, RPL11A(2-178), RPL36B(2-105), Ghost homologue of 5.8S rRNA, Ghost homologue of RPL22,RPL22L1, Homologues of RPL23, Homologues of RPL6, RPL36A,RPL36AL, Homologues of RPL4, RPL14B(2-215), RPL25(2-156)
  Homologues of RPL35 = any of RPL35A(2-123), RPL35B(2-123)
  RPL26,RPL26L1 = any of RPL26B(1-145), Homologues of RPL26L1
  Homologues of RPL26L1 = any of RPL26A(1-145), RPL26B(1-145)
  Homologues of RPL37 = any of RPL37 (RPL37A), RPL37 (RPL37B)
  RPL1A,B = any of RPL1A, RPL1B
  Homologues of RPL18A = any of RPL20A(1-176), RPL20B(1-176)
  Homologues of RPL15 = any of RPL15A(1-204), RPL15B(1-204)
  Homologues of RPL12 = any of RPL12A(1-165), RPL12B(1-165)
  Homologues of RPL8 = any of RPL2A(2-257), RPL2B(2-257)
  Homologues of RPL19 = any of RPL19A(1-196), RPL19B(1-196)
  Homologues of RPL18 = any of RPL18A(2-188), RPL18B(2-188)
  Homologues of RPL23 = any of RPL23A(1-140), RPL23B(1-140)
  Homologues of RPL6 = any of RPL6B(2-288), RPL6A(2-288)
  RPL36A,RPL36AL = any of RPL42A,B, Homologues of RPL36AL
  RPL42A,B = any of RPL42A(2-106), RPL42B(2-106)
  Homologues of RPL36AL = any of RPL42A(1-106), RPL42B(1-106)
  Homologues of RPL4 = any of RPL4A(2-427), RPL4B(2-427)
  Exon Junction:UPF2:UPF3 Complex = complex of UPF3, NMD2, Core Exon Junction Complex (Core EJC), Ghost homologue of RNPS1
  Core Exon Junction Complex (Core EJC) = complex of Ghost homologue of CASC3, Magoh-Y14 complex, EIF4A3 (FAL1)
  Magoh-Y14 complex = complex of Ghost homologue of RBM8A, Ghost homologue of MAGOH,MAGOHB
  eRF3:GDP = complex of eRF3, GDP
  eRF3 = any of GSPT1 (SUP35), GSPT2 (SUP35)
  Homologues of SMG7 = any of EST1(1-1137), ESL2(1-1137), ESL1(1-1137), EBS1(1-1137)
  p-4S-UPF1 (NAM7): with O-phospho-L-serine at 1089, O-phospho-L-serine at 1107, O-phospho-L-serine at 1084, O-phospho-L-serine at 1127
  Homologues of SMG5 = any of EST1(1-1016), ESL2(1-1016), ESL1(1-1016), EBS1(1-1016)
  PP2A (Aalpha:B55alpha:Calpha) = complex of TPD3, PPP2CA (PPH21), CDC55
  mRNA Cleaved by SMG6 = complex of 3' Fragment of Cleaved mRNA, ESL2(1-1419), Homologues of EIF4G1, 5' Fragment of Cleaved mRNA, p-4S-UPF1 (NAM7), Homologues of SMG7, PP2A (Aalpha:B55alpha:Calpha), Homologues of SMG5, Homologues of PABPC1, Cap Binding Complex (CBC)
Evidence (PubMed): 19060897, 18974281, 17053788
Followed by: step 2

Step 2: Decay of mRNA in SMG6:SMG5:SMG7:mRNA complex
Inputs: mRNA Cleaved by SMG6
Outputs: ESL2(1-1419) + Homologues of EIF4G1 + UPF1 (NAM7) + Homologues of SMG7 + PP2A (Aalpha:B55alpha:Calpha) + Homologues of SMG5 + Homologues of PABPC1 + Cap Binding Complex (CBC)
Takes place in: cytosol
Activated by: p-4S-UPF1 (NAM7) | PP2A (Aalpha:B55alpha:Calpha)
Evidence (PubMed): 12554878, 20023408, 12417715, 15546618, 14527413, 18974281, 19060897, 21145460, 16284618, 14636577, 19859661, 20930030, 14742663, 12832468

Step 3: SMG1 phosphorylates UPF1 (enhanced by Exon Junction Complex)
Inputs: 4 ATP + SMG1:UPF1:EJC:Translated mRNP
Outputs: 4 ADP + SMG1:Phosphorylated UPF1:EJC:Translated mRNP
Takes place in: cytosol
Catalysed by: SMG1:UPF1:EJC:Translated mRNP, protein serine/threonine kinase activity (EC 2.7.11.-)
Where:
  SMG1:UPF1:EJC:Translated mRNP = complex of Translated mRNA Complex with Premature Termination Codon Preceding Exon Junction, UPF1 (NAM7), SMG1:SMG8:SMG9 Complex
  SMG1:SMG8:SMG9 Complex = complex of Ghost homologue of SMG1, Ghost homologue of SMG9, Ghost homologue of SMG8
  SMG1:Phosphorylated UPF1:EJC:Translated mRNP = complex of Translated mRNA Complex with Premature Termination Codon Preceding Exon Junction, p-4S-UPF1 (NAM7), SMG1:SMG8:SMG9 Complex
Evidence (PubMed): 11544179, 14636577, 16452507, 19359157, 20817927, 19417104, 11331269

Participating genes (118): CBC2, CDC55, EBS1, ESL1, ESL2, EST1, FAL1, MIP6, NAM7, NMD2, PAB1, PES4, PPH21, RPL10, RPL11A, RPL12A, RPL12B, RPL13B, RPL14B, RPL15A, RPL15B, RPL16A, RPL17A, RPL18A, RPL18B, RPL19A, RPL19B, RPL1A, RPL1B, RPL20A, RPL20B, RPL21A, RPL23A, RPL23B, RPL24A, RPL25, RPL26A, RPL26B, RPL27A, RPL28, RPL29, RPL2A, RPL2B, RPL3, RPL30, RPL31B, RPL32, RPL33A, RPL35A, RPL35B, RPL36B, RPL37A, RPL37B, RPL38, RPL39, RPL42A, RPL42B, RPL4A, RPL4B, RPL5, RPL6A, RPL6B, RPL7A, RPL8B, RPL9B, RPP0, RPP1A, RPP2B, RPS0A, RPS10B, RPS11A, RPS11B, RPS12, RPS13, RPS14B, RPS15, RPS16A, RPS16B, RPS17A, RPS17B, RPS18A, RPS18B, RPS19A, RPS19B, RPS1B, RPS2, RPS20, RPS21B, RPS22A, RPS23A, RPS23B, RPS24A, RPS24B, RPS25A, RPS25B, RPS26A, RPS27A, RPS27B, RPS28A, RPS28B, RPS29A, RPS3, RPS4A, RPS4B, RPS5, RPS6A, RPS6B, RPS7A, RPS8A, RPS8B, RPS9B, STO1, SUP35, SUP45, TIF4631, TIF4632, TPD3, UPF3

These steps make up the pathway: Nonsense Mediated Decay (NMD) enhanced by the Exon Junction Complex (EJC)
Reactome R-SCE-975957

Part of: Nonsense-Mediated Decay (NMD)

Evidence (PubMed): 17531985, 19410547, 21496649, 20795950, 19859661, 17671086, 19359157, 17352659